Organism: Oryza punctata
Source: OpunctataCyc enzyme list, placed on PMN pathways by enzyme name (computationally predicted pathway/genome database)

Reactions in order:
1. S-adenosyl-L-methionine + orcinol => H+ + 3-methoxy 5 hydroxytoluene + S-adenosyl-L-homocysteine (EC 2.1.1.6)
   enzyme: orcinol O-methyltransferase, encoded by OPUNC07G12070
2. S-adenosyl-L-methionine + 3-methoxy 5 hydroxytoluene => H+ + 3,5-dimethoxytoluene + S-adenosyl-L-homocysteine (EC 2.1.1.-)
   enzyme: 3-methoxy-5-hydroxytoluene O-methyltransferase, encoded by OPUNC07G12070

Genes (1): OPUNC07G12070

This is the pathway 3,5-dimethoxytoluene biosynthesis

Identifier: PWY-7076
Synonyms: DMT biosynthesis
Pathway class: Aromatic Compound Biosynthesis; Aroma Compound Biosynthesis
Expected taxonomic range: Spermatophyta
Expected taxonomic range: Spermatophyta
References: PMID 12123815, 16233496, 12177504, 16361520, 18413608

Summary (from the reference record of this pathway):
Research in floral scent has been intensified over the last few decades indicating its importance for biological (pollination, defense), economical (perfume) and breeding (ornamental plants) purposes. Currently, 1719 volatile compounds involved in emitting floral scent comprising 991 species from 90 families and 38 orders have been listed. Amongst them roses with more than 25.000 cultivars make up an important part and research on scent, color and durability has shed some light on the biosynthesis of the main scents found in roses [PMID 12123815] [PMID 16233496] [PMID 12177504]. Modern roses have been derived from European and Chinese roses, all of them being different in the chemical compounds they emit as scent. Chinese roses produce aromatic compounds such as 3,5-dimethoxytoluene (DMT) (this pathway) and 1,3,5-trimethoxybenzene (TMB) (see 1,3,5-trimethoxybenzene biosynthesis) whereas European roses predominantly emit 2-phenylethanol (see phenylethanol biosynthesis) and monoterpenes. In modern roses as a result of a long and intensive history of breeding, both 1,3,5-trimethoxybenzene and 3,5-dimethoxytoluene occur emanating the typical "tea aroma' scent [PMID 16361520] [PMID 18413608]. A number of O-methyltransferases have been identified which catalyze in vitro the two steps of the DMT pathway. It has been demonstrated that in dependence of the availability of substrates the orcinol O-methyltransferases (OOMT's) carry out steps in both DMT- and 1,3,5-trimethoxybenzene biosynthesis which underlines their enzymatic multifunctionality. Based upon the different catalytic properties of OOMT1 and OOMT2 from Rose x hybrid [PMID 12177504] the sequential methylation of orcinol to 3,5-dimethoxytoluene could be demonstrated. Interestingly, only a single amino acid polymorphism in the phenolic substrate binding site seems to be responsible for the different catalytic efficiency of OMT1 and OMT2 towards their preferred substrates [PMID 18413608]. Other orcinol O-methyltransferases were involved in the formation of 3-methoxy-5-hydroxytoluene (this pathway) as well as in the formation of 3,5-dimethoxyphenol (see 1,3,5-trimethoxybenzene biosynthesis) [PMID 12123815] indicating their possible involvement in both pathways.
